Photosynthesis > photophosphorylation > chlororespiration > NADH dehydrogenase-like (NDH) complex > electron donor-binding subcomplex E > component *(NdhT)
Solanum tuberosum, MapMan bin assignment (Mercator4 v7, UniTato)

Identifier: 1.1.8.1.5.2
Parent bin: Photosynthesis > photophosphorylation > chlororespiration > NADH dehydrogenase-like (NDH) complex > electron donor-binding subcomplex E

Genes assigned to this bin (1):
- Soltu.DM.09G023020
